Organism: Rattus norvegicus (translated from human by orthology)
Evidence: text mining, prediction, high-throughput screens or automatic expansion of pathway diagrams; not curated as such by hand

Text-mined or predicted regulation:
1. Tbx3 (T-box transcription factor TBX3) represses transcription of [this gene product] [ExTRI; PMID 23877224]
2. Transcription factors without a cited paper, each regulates transcription of [this gene product]: A0A8I5ZMQ8 [PAZAR, DoRothEA confidence D]

Target: A0A8I5ZPD7
Identifier: A0A8I5ZPD7